L-leucine biosynthesis in alpha proteobacterium IMCC14465

Class: Amino-acid biosynthesis. Proteins placed by automatic annotation (unreviewed entries).

Sub-pathway: L-leucine from 3-methyl-2-oxobutanoate
Step 1 of 4: 2-isopropylmalate synthase (EC 2.3.3.13). Genes: leuA (IMCC14465_13940, J9DHN0)
  3-methyl-2-oxobutanoate + acetyl-CoA + H2O = (2S)-2-isopropylmalate + CoA + H(+) [RHEA:21524]
Step 2 of 4: 3-isopropylmalate dehydratase (EC 4.2.1.33). Genes: leuC (IMCC14465_10470, J9DH91), leuD (IMCC14465_10480, J9DW55)
  (2R,3S)-3-isopropylmalate = (2S)-2-isopropylmalate [RHEA:32287]
Step 3 of 4: 3-isopropylmalate dehydrogenase (EC 1.1.1.85). Genes: leuB (IMCC14465_10490, J9DGK5)
  (2R,3S)-3-isopropylmalate + NAD(+) = 4-methyl-2-oxopentanoate + CO2 + NADH [RHEA:32271]
Step 4 of 4: branched-chain-amino-acid transaminase (EC 2.6.1.42). Genes: ilvE (IMCC14465_03370, J9DIL8)
  L-leucine + 2-oxoglutarate = 4-methyl-2-oxopentanoate + L-glutamate [RHEA:18321]
  L-valine + 2-oxoglutarate = 3-methyl-2-oxobutanoate + L-glutamate [RHEA:24813]
  L-isoleucine + 2-oxoglutarate = (S)-3-methyl-2-oxopentanoate + L-glutamate [RHEA:24801]
